# Protein processing in endoplasmic reticulum - Polistes fuscatus (common paper wasp)
KEGG pathway pfuc04141
Organism: Polistes fuscatus (common paper wasp) (Eukaryotes > Animals > Insects > Hymenoptera)
Genes are placed on KEGG's reference pathway by orthology. The organism may not use every step.
Class: Genetic Information Processing > Folding, sorting and degradation

The endoplasmic reticulum (ER) is a subcellular organelle where proteins are folded with the help of lumenal chaperones. Newly synthesized peptides enter the ER via the sec61 pore and are glycosylated. Correctly folded proteins are packaged into transport vesicles that shuttle them to the Golgi complex. Misfolded proteins are retained within the ER lumen in complex with molecular chaperones. Proteins that are terminally misfolded bind to BiP and are directed toward degradation through the proteasome in a process called ER-associated degradation (ERAD). Accumulation of misfolded proteins in the ER causes ER stress and activates a signaling pathway called the unfolded protein response (UPR). In certain severe situations, however, the protective mechanisms activated by the UPR are not sufficient to restore normal ER function and cells die by apoptosis.

Genes:
- Sec61alpha (122514453): protein transport protein Sec61 subunit alpha [K10956]
- Sec61beta (122517370): protein transport protein Sec61 subunit beta [K09481]
- 122526484: protein transport protein Sec61 subunit gamma [K07342]
- Trp1 (122517176): translocation protein SEC62 [K12275]
- Sec63 (122513735): translocation protein SEC63 homolog [K09540]
- Rpn1 (122514728): dolichyl-diphosphooligosaccharide--protein glycosyltransferase subunit 1 [K12666]
- OstDelta (122524004): dolichyl-diphosphooligosaccharide--protein glycosyltransferase subunit 2 [K12667]
- Dad1 (122514106): dolichyl-diphosphooligosaccharide--protein glycosyltransferase subunit DAD1 [K12668]
- Ost48 (122516208): dolichyl-diphosphooligosaccharide--protein glycosyltransferase 48 kDa subunit [K12670]
- Stt3B (122513379): dolichyl-diphosphooligosaccharide--protein glycosyltransferase subunit STT3B isoform X1 [K07151; EC 2.4.99.18]
- Stt3A (122522170): dolichyl-diphosphooligosaccharide--protein glycosyltransferase subunit STT3A [K07151; EC 2.4.99.18]
- Ostgamma (122526205): tumor suppressor candidate 3 [K19478]
- 122521344: oligosaccharyltransferase complex subunit ostc-B [K26501]
- kud (122523097): transmembrane protein 258 [K26502]
- 122517473: protein KRTCAP2 homolog [K28202]
- GCS1 (122518116): mannosyl-oligosaccharide glucosidase GCS1 [K01228; EC 3.2.1.106]
- Sil1 (122514018): nucleotide exchange factor Sil1 isoform X1 [K14001]
- Grp170 (122525156): hypoxia up-regulated protein 1 [K09486]
- Hsc70-3 (122522661): endoplasmic reticulum chaperone BiP isoform X1 [K09490; EC 5.6.1.10]
- shv (122520751): dnaJ homolog shv [K09517]
- 122514446: dnaJ homolog subfamily [K09521]
